Organism: Edwardsiella tarda ATCC 23685
Category: Metabolite Pathway / Metabolic
Propagated by homology from SMP0000993

Reactions among these elements
1. DL-O-Phosphoserine + Water => Phosphate + L-Serine; catalysed by phosphoserine phosphatase
2. L-Serine + Acetyl-CoA => Coenzyme A + O-Acetylserine; catalysed by serine acetyltransferase, Serine acetyltransferase
3. O-Acetylserine + Hydrogen sulfide => Hydrogen Ion + Acetic acid + L-Cysteine; catalysed by cysteine synthase
4. O-Acetylserine => Hydrogen Ion + Acetic acid + L-Cysteine; catalysed by cysteine synthase

Proteins
Phosphoserine phosphatase; Serine acetyltransferase; Cysteine synthase

Genes in the diagram
pdxB, EDWATA_01395, serB, cysE, EDWATA_02034

Compounds and other labels in the diagram
2-Aminomalonate semialdehyde; 3-Phosphoglyceric acid; Acetic acid; Acetyl-CoA; Coenzyme A; DL-O-Phosphoserine; Hydrogen Ion; Hydrogen sulfide; L-Cysteine; L-Glutamic acid; L-Serine; NAD; NADH; NADP; NADPH; O-Acetylserine; Oxoglutaric acid; Phosphate; Phosphohydroxypyruvic acid; Protein; Water

Summary
The pathway starts with a 3-phosphoglyceric acid interacting with an NAD driven D-3-phosphoglycerate dehydrogenase / α-ketoglutarate reductase resulting in an NADH, a hydrogen ion and a phosphohydroxypyruvic acid. This compound then interacts with an L-glutamic acid through a 3-phosphoserine aminotransferase / phosphohydroxythreonine aminotransferase resulting in a oxoglutaric acid and a DL-D-phosphoserine. The latter compound then interacts with a water molecule through a phosphoserine phosphatase resulting in a phosphate and an L-serine. The L-serine interacts with an acetyl-coa through a serine acetyltransferase resulting in a release of a Coenzyme A and a O-Acetylserine. The O-acetylserine then interacts with a hydrogen sulfide through a O-acetylserine sulfhydrylase A resulting in an acetic acid, a hydrogen ion and an L-cysteine

Pathway: Secondary Metabolites: Cysteine Biosynthesis from Serine (SMP0456527)